Spermidine biosynthesis in Actibacterium mucosum KCTC 23349

Class: Amine and polyamine biosynthesis. Proteins placed by automatic annotation (unreviewed entries).

Sub-pathway: spermidine from putrescine
Step 1 of 1: spermidine synthase (EC 2.5.1.16). Genes: speE (ACMU_09405, A0A037ZMF0)
  S-adenosyl 3-(methylsulfanyl)propylamine + putrescine = S-methyl-5'-thioadenosine + spermidine + H(+) [RHEA:12721]
